DNA replication in Veillonella denticariosi JCM 15641

Class: Genetic information processing. Proteins placed by automatic annotation (unreviewed entries).

Member: ribonucleoside-diphosphate reductase (EC 1.17.4.1). Genes: VEHSUH05_03705 (A0A2S7ZA91), VEHSUH05_03700 (A0A2S7ZA99)
  a 2'-deoxyribonucleoside 5'-diphosphate + [thioredoxin]-disulfide + H2O = a ribonucleoside 5'-diphosphate + [thioredoxin]-dithiol [RHEA:23252]
